# Carbon fixation pathways in prokaryotes - Thermomonas sp. HDW16
KEGG pathway theh00720
Organism: Thermomonas sp. HDW16 (Prokaryotes > Bacteria > other Gammaproteobacteria > Thermomonas)
The steps and any description are KEGG's general ones. This genome's genes are matched to them by orthology.
Class: Metabolism > Energy metabolism

Carbon fixation is an important pathway for autotrophs living in various environments. Plants and cyanobacteria fix CO2 as organic compounds using solar energy mainly by the reductive pentose phosphate cycle (also called Calvin cycle, Calvin-Benson cycle, or Calvin-Benson-Bassham cycle). There are, at least, five additional carbon fixation pathways known to exist in autotrophic bacteria and archaea, which differ in reducing compounds, energy source, and oxygen sensitivity of enzymes. (i) The reductive citric acid cycle (Arnon-Buchanan cycle) is found in microaerophiles and anaerobes, such as green sulfur bacteria. In one complete turn of this cycle, four molecules of CO2 are fixed by the enzymes that are sensitive to oxygen, resulting in the production of one molecule of oxaloacetate, which is itself an intermediate of the cycle. (ii) The reductive acetyl-CoA pathway (Wood-Ljungdahl pathway) is found in strictly anaerobic bacteria and archaea (Proteobacteria, Planctomycetes, Spirochaetes, and Euryarchaeota), some of which are methane-forming. A bifunctional enzyme, carbon monoxide dehydrogenase/acetyl-CoA synthase, catalyzes the reactions from CO2 to CO and from CO2 to a methyl group, and then to generate acetyl-CoA. (iii) The 3-hydroxypropionate bicycle is found in some green non-sulphur bacteria of the family Chloroflexaceae. In one complete turn of this bicycle, three molecules of bicarbonate are converted into one molecule of pyruvate. In addition, this bicycle provides the secondary benefit of useful intermediates for biosynthesis: acetyl-CoA, glyoxylate, and succinyl-CoA. (iv) The hydroxypropionate-hydroxybutyrate cycle is found in aerobic Crenarchaeota, Acidianus, Metallosphaera, and Sulfolobales. Some of the intermediates and the carboxylation reactions are the same as in the 3-hydroxypropionate bicycle. One complete turn of this cycle generates two molecules of acetyl-CoA, one of which is reutilized in the the cycle and the other is removed for cell material biosynthesis. (v) The dicarboxylate-hydroxybutyrate cycle was named after its intermediates: succinate (a kind of dicarboxylate) and hydroxybutyrate. This cycle has been found only in Ignicoccus hospitals, a strictly anaerobic hyperthermophilic archaea. Recent genome study suggests that this cycle may exist in Desulfurococcales (to which Ignicoccus belongs) and Thermoproteales (a taxon close to the origin of archaea). The first half of the cycle, from acetyl-CoA to succinate-CoA, corresponds to the reductive citric acid cycle and the latter half of the cycle, from succinate-CoA to two molecules of acetyl-CoA, corresponds to the hydroxypropionate-hydroxybutyrate cycle.

## Reductive citrate cycle (Arnon-Buchanan cycle) (module M00173, partly present)
Step 1: Acetyl-CoA => Pyruvate. Reaction R01196 or R10866. No gene is listed for this step.
Step 2: Pyruvate => Phosphoenolpyruvate. ATP + Pyruvate + H2O <=> AMP + Phosphoenolpyruvate + Orthophosphate (R00199, EC 2.7.9.2). Catalysed by pyruvate, water dikinase: ppsA (G7079_07660).
Step 3: Phosphoenolpyruvate => Oxaloacetate. Orthophosphate + Oxaloacetate <=> H2O + Phosphoenolpyruvate + CO2 (R00345, EC 4.1.1.31). Catalysed by phosphoenolpyruvate carboxylase: ppc (G7079_02490).
Step 4: Oxaloacetate => (S)-Malate. (S)-Malate + NAD+ <=> Oxaloacetate + NADH + H+ (R00342, EC 1.1.1.37). Catalysed by malate dehydrogenase: G7079_11105.
Step 5: (S)-Malate <=> Fumarate. (S)-Malate <=> Fumarate + H2O (R01082, EC 4.2.1.2). Catalysed by fumarate hydratase, class I: G7079_06810; fumarate hydratase, class II: G7079_08175.
Step 6: Fumarate <=> Succinate. Quinone + Succinate <=> Hydroquinone + Fumarate (R02164, EC 1.3.5.1). Catalysed by succinate dehydrogenase flavoprotein subunit: G7079_06900; succinate dehydrogenase iron-sulfur subunit: G7079_06905; succinate dehydrogenase cytochrome b subunit: sdhC (G7079_06890); succinate dehydrogenase membrane anchor subunit: sdhD (G7079_06895).
Step 7: Succinate => Succinyl-CoA. ATP + Succinate + CoA <=> ADP + Orthophosphate + Succinyl-CoA (R00405, EC 6.2.1.5). Catalysed by succinyl-CoA synthetase alpha subunit: sucD (G7079_12075); succinyl-CoA synthetase beta subunit: sucC (G7079_12080).
Step 8: Succinyl-CoA => 2-Oxoglutarate. Reaction R01197. No gene is listed for this step.
Step 9: 2-Oxoglutarate => Isocitrate. Isocitrate + NADP+ <=> 2-Oxoglutarate + CO2 + NADPH + H+ (R00267, EC 1.1.1.42). Catalysed by isocitrate dehydrogenase: G7079_01335.
Step 10: Isocitrate => cis-Aconitate. Isocitrate <=> cis-Aconitate + H2O (R01900, EC 4.2.1.3). Catalysed by aconitate hydratase: acnA (G7079_07805); aconitate hydratase 2 / 2-methylisocitrate dehydratase: G7079_07790.
Step 11: cis-Aconitate => Citrate. Citrate <=> cis-Aconitate + H2O (R01325, EC 4.2.1.3). Catalysed by aconitate hydratase: acnA; aconitate hydratase 2 / 2-methylisocitrate dehydratase: G7079_07790.
Step 12: Citrate => (3S)-Citryl-CoA. Reaction R01322. No gene is listed for this step.
Step 13: (3S)-Citryl-CoA => Oxaloacetate + Acetyl-CoA. Reaction R00354. No gene is listed for this step.

## Further reactions
Acetyl-CoA => Malonyl-CoA. ATP + Acetyl-CoA + HCO3- <=> ADP + Orthophosphate + Malonyl-CoA (R00742, EC 6.4.1.2). Catalysed by acetyl-CoA carboxylase, biotin carboxylase subunit: accC (G7079_03195); acetyl-CoA carboxylase carboxyl transferase subunit alpha: G7079_05620; acetyl-CoA carboxylase carboxyl transferase subunit beta: G7079_06670; acetyl-CoA carboxylase biotin carboxyl carrier protein: G7079_03200.
Acetoacetyl-CoA => Acetyl-CoA. 2 Acetyl-CoA <=> CoA + Acetoacetyl-CoA (R00238, EC 2.3.1.9). Catalysed by acetyl-CoA C-acetyltransferase: G7079_08970, G7079_00645.
10-Formyltetrahydrofolate => 5,10-Methenyltetrahydrofolate. 5,10-Methenyltetrahydrofolate + H2O <=> 10-Formyltetrahydrofolate + H+ (R01655, EC 3.5.4.9). Catalysed by methylenetetrahydrofolate dehydrogenase (NADP+) / methenyltetrahydrofolate cyclohydrolase: folD (G7079_07595).
5,10-Methenyltetrahydrofolate => 5,10-Methylenetetrahydrofolate. 5,10-Methylenetetrahydrofolate + NADP+ <=> 5,10-Methenyltetrahydrofolate + NADPH (R01220, EC 1.5.1.5). Catalysed by methylenetetrahydrofolate dehydrogenase (NADP+) / methenyltetrahydrofolate cyclohydrolase: folD.
5,10-Methylenetetrahydrofolate => 5-Methyltetrahydrofolate. 5-Methyltetrahydrofolate + NAD+ <=> 5,10-Methylenetetrahydrofolate + NADH + H+ (R07168, EC 1.5.1.54). Catalysed by methylenetetrahydrofolate reductase (NADH): metF (G7079_03940).
Acetate => Acetyl-CoA. ATP + Acetate + CoA <=> AMP + Diphosphate + Acetyl-CoA (R00235, EC 6.2.1.1). Catalysed by acetyl-CoA synthetase: acs (G7079_01635).
